MapMan bin: Chromatin organisation > nucleosome remodeling > SWR1 chromatin remodeling complex > helicase component RVB
Species: Vanilla planifolia
Database: MapMan bin assignment (PLAZA 5.0)
Identifier: 12.4.4.5
Parent bin: Chromatin organisation > nucleosome remodeling > SWR1 chromatin remodeling complex

Genes assigned to this bin (2):
- HPP92_018992
- HPP92_019986
